EMBL GEMs Suttonella ornithocola CCUG 49457: Lipids
Organism: Suttonella ornithocola CCUG 49457
3 reactions and 1 gene.
The model file names no subsystems; reactions are grouped by the subsystem or pathway that their identifiers have in BiGG, VMH, KEGG or MetaCyc, so a group may be only a fragment of its pathway.

reaction | equation | compartment | EC | gene rule | PMID
Acetyl CoA C acyltransferase  decanoyl CoA | Acetyl-CoA + Decanoyl CoA <=> 3-Oxododecanoyl-CoA + Coenzyme A | cytosol | 2.3.1.16 | WP_072577389.1 | -
Acyl CoA dehydrogenase  2 methylbutnoyl CoA | O2 + 2 2-Methylbutanoyl-CoA => 2 H2O + 2 Trans-2-Methylbut-2-enoyl-CoA | cytosol | 1.3.99.2 | - | -
Acyl CoA dehydrogenase  decanoyl CoA | Nicotinamide adenine dinucleotide + Decanoyl CoA <=> Trans-Dec-2-enoyl-CoA + H+ + Nicotinamide adenine dinucleotide - reduced | cytosol | 1.1.1, 1.3.99.3 | - | -